Pyruvate metabolism in unclassified Ruminococcus (metagenomic species pangenome msp_1271)
Subsystem of Gut microbiome atlas model msp_1271, a genome-scale metabolic model of unclassified Ruminococcus (metagenomic species pangenome msp_1271). It holds 8 reactions.
The model file names no subsystems; reactions are grouped by the subsystem or pathway that their identifiers have in BiGG, VMH, KEGG or MetaCyc, so a group may be only a fragment of its pathway.

- PPi + AMP + Phosphoenolpyruvate => ATP + Phosphate + Pyruvate + H+ in the cytosol. ATP:pyruvate,orthophosphate phosphotransferase (EC 2.7.9.1), no gene assigned.
- CoA + Pyruvate => Acetyl-CoA + Formate in the cytosol. Acetyl-CoA:formate C-acetyltransferase (EC 2.3.1.54), no gene assigned.
- NAD + L-Malate <=> NADH + CO2 + Pyruvate in the cytosol. (S)-Malate:NADP+ oxidoreductase(oxaloacetate-decarboxylating) (EC 1.1.1.38, 1.1.1.39, 1.1.1.40, 4.1.1.3), no gene assigned.
- NADP + L-Malate <=> NADPH + CO2 + Pyruvate in the cytosol. (S)-Malate:NADP+ oxidoreductase(oxaloacetate-decarboxylating) (EC 1.1.1.38, 1.1.1.39, 1.1.1.40, 4.1.1.3), no gene assigned.
- Oxaloacetate + H+ => CO2 + Pyruvate in the cytosol. Oxaloacetate carboxy-lyase (EC 4.1.1.3), no gene assigned.
- CoA + Acetyl adenylate => AMP + Acetyl-CoA in the cytosol. Acetyl adenylate:CoA ligase (AMP-forming) (EC 6.2.1.1), no gene assigned.
- PPi + Acetyl adenylate => ATP + Acetate + H+ in the cytosol. Acetate:CoA ligase (AMP-forming) (EC 6.2.1.1), no gene assigned.
- Phosphoenolpyruvate + NDP => Pyruvate + NTP in the cytosol. NTP:pyruvate O2-phosphotransferase (EC 2.7.1.40), no gene assigned.